38626 (GEMsforTrophicLevels): Xenobiotics metabolism
Organism: Phascolarctos cinereus
142 reactions and 82 genes.

1. HMR_6992, EC 1.14.14.1
   benzo[a]pyrene + H+ + NADPH + O2 -> benzo[a]pyrene-9,10-oxide + H2O + NADP+  (cytosol)
   Genes: CYP1B1 or ENSPCIG00000017371 or LOC110201914

2. HMR_6997
   benzo[a]pyrene-9,10-oxide -> 9-hydroxybenzo[a]pyrene  (cytosol)

3. HMR_7000, EC 1.14.14.1
   9-hydroxybenzo[a]pyrene + H+ + NADPH + O2 -> 9-hydroxybenzo[a]pyrene-4,5-oxide + H2O + NADP+  (cytosol)
   Genes: CYP1B1 or ENSPCIG00000017371 or LOC110201914

4. Microsomal Epoxide Hydrolase (RN0023C), EC 3.3.2.9
   benzo[a]pyrene-9,10-oxide + H2O -> 2 H+ + Benzo[A]Pyrene-9,10-Diol  (cytosol)
   Genes: EPHX2

5. HMR_6993, EC 1.14.14.1
   benzo[a]pyrene + H+ + NADPH + O2 -> benzo[a]pyrene-7,8-oxide + H2O + NADP+  (cytosol)
   Genes: CYP1B1 or ENSPCIG00000017371 or LOC110201914

6. HMR_6996, EC 3.3.2.9
   benzo[a]pyrene-7,8-oxide + H2O <-> benzo[a]pyrene-7,8-diol  (cytosol)
   Genes: EPHX1

7. HMR_6998, EC 2.5.1.18
   benzo[a]pyrene-7,8-diol + GSH + H+ -> 7,8-dihydro-7-hydroxy-8-S-glutathionyl-benzo[a]pyrene + H2O  (cytosol)
   Genes: LOC110202534 or ENSPCIG00000003985 or LOC110218250 or LOC110218243 or ENSPCIG00000013368 or GSTK1 or MGST1 or GSTP1 or LOC110209476 or LOC110209480 or MGST3 or MGST2 or ENSPCIG00000037295

8. HMR_6999, EC 1.14.14.1
   benzo[a]pyrene-7,8-diol + H+ + NADPH + O2 -> benzo[a]pyrene-7,8-dihydrodiol-9,10-oxide + H2O + NADP+  (cytosol)
   Genes: CYP1B1 or ENSPCIG00000017371 or LOC110201914

9. HMR_6994, EC 1.14.14.1
   benzo[a]pyrene + H+ + NADPH + O2 -> benzo[a]pyrene-4,5-oxide + H2O + NADP+  (cytosol)
   Genes: CYP1B1 or ENSPCIG00000017371 or LOC110201914

10. HMR_6995, EC 2.5.1.18
   4,5-dihydro-4-hydroxy-5-S-glutathionyl-benzo[a]pyrene <-> benzo[a]pyrene-4,5-oxide + GSH + H+  (cytosol)
   Genes: LOC110202534 or ENSPCIG00000003985 or LOC110218250 or LOC110218243 or ENSPCIG00000013368 or GSTK1 or MGST1 or GSTP1 or LOC110209476 or LOC110209480 or MGST3 or MGST2 or ENSPCIG00000037295

11. Microsomal Epoxide Hydrolase (RN0022C), EC 3.3.2.9
   benzo[a]pyrene-4,5-oxide + H2O -> 2 H+ + Benzo[A]Pyrene-4,5-Diol  (cytosol)
   Genes: EPHX2

12. HMR_7003, EC 2.5.1.18
   (1R,2S)-naphthalene 1,2-oxide + GSH -> (1R)-hydroxy-(2R)-glutathionyl-1,2-dihydronaphthalene + H+  (cytosol)
   Genes: LOC110202534 or ENSPCIG00000003985 or LOC110218250 or LOC110218243 or ENSPCIG00000013368 or GSTK1 or MGST1 or GSTP1 or LOC110209476 or LOC110209480 or MGST3 or MGST2 or ENSPCIG00000037295

13. HMR_7013, EC 2.5.1.18
   (1S,2R)-naphthalene 1,2-oxide + GSH -> (1S)-hydroxy-(2S)-glutathionyl-1,2-dihydronaphthalene + H+  (cytosol)
   Genes: LOC110202534 or ENSPCIG00000003985 or LOC110218250 or LOC110218243 or ENSPCIG00000013368 or GSTK1 or MGST1 or GSTP1 or LOC110209476 or LOC110209480 or MGST3 or MGST2 or ENSPCIG00000037295

14. HMR_7022, EC 2.5.1.18
   aflatoxin B1-exo-8,9-epoxide + GSH + H+ -> aflatoxin B1-exo-8,9-epoxide-GSH  (cytosol)
   Genes: LOC110202534 or ENSPCIG00000003985 or LOC110218250 or LOC110218243 or ENSPCIG00000013368 or GSTK1 or MGST1 or GSTP1 or LOC110209476 or LOC110209480 or MGST3 or MGST2 or ENSPCIG00000037295

15. HMR_7029, EC 2.5.1.18
   GSH + trichloroethene -> hydrochloride + S-(1,2-dichlorovinyl)glutathione  (cytosol)
   Genes: LOC110202534 or ENSPCIG00000003985 or LOC110218250 or LOC110218243 or ENSPCIG00000013368 or GSTK1 or MGST1 or GSTP1 or LOC110209476 or LOC110209480 or MGST3 or MGST2 or ENSPCIG00000037295

16. HMR_7041, EC 2.5.1.18
   bromobenzene-3,4-oxide + GSH + H+ -> 3,4-dihydro-3-hydroxy-4-S-glutathionyl bromobenzene  (cytosol)
   Genes: LOC110202534 or ENSPCIG00000003985 or LOC110218250 or LOC110218243 or ENSPCIG00000013368 or GSTK1 or MGST1 or GSTP1 or LOC110209476 or LOC110209480 or MGST3 or MGST2 or ENSPCIG00000037295

17. HMR_7050, EC 2.5.1.18
   bromobenzene-2,3-oxide + GSH + H+ -> 2,3-dihydro-2-S-glutathionyl-3-hydroxy bromobenzene  (cytosol)
   Genes: LOC110202534 or ENSPCIG00000003985 or LOC110218250 or LOC110218243 or ENSPCIG00000013368 or GSTK1 or MGST1 or GSTP1 or LOC110209476 or LOC110209480 or MGST3 or MGST2 or ENSPCIG00000037295

18. HMR_7079, EC 2.5.1.18
   1-nitronaphthalene-5,6-oxide + GSH + H+ -> 1-nitro-5-hydroxy-6-glutathionyl-5,6-dihydronaphthalene  (cytosol)
   Genes: LOC110202534 or ENSPCIG00000003985 or LOC110218250 or LOC110218243 or ENSPCIG00000013368 or GSTK1 or MGST1 or GSTP1 or LOC110209476 or LOC110209480 or MGST3 or MGST2 or ENSPCIG00000037295

19. HMR_7080, EC 2.5.1.18
   1-nitronaphthalene-5,6-oxide + GSH + H+ -> 1-nitro-5-glutathionyl-6-hydroxy-5,6-dihydronaphthalene  (cytosol)
   Genes: LOC110202534 or ENSPCIG00000003985 or LOC110218250 or LOC110218243 or ENSPCIG00000013368 or GSTK1 or MGST1 or GSTP1 or LOC110209476 or LOC110209480 or MGST3 or MGST2 or ENSPCIG00000037295

20. HMR_7083, EC 2.5.1.18
   1-nitronaphthalene-7,8-oxide + GSH + H+ -> 1-nitro-7-hydroxy-8-glutathionyl-7,8-dihydronaphthalene  (cytosol)
   Genes: LOC110202534 or ENSPCIG00000003985 or LOC110218250 or LOC110218243 or ENSPCIG00000013368 or GSTK1 or MGST1 or GSTP1 or LOC110209476 or LOC110209480 or MGST3 or MGST2 or ENSPCIG00000037295

21. HMR_7084, EC 2.5.1.18
   1-nitronaphthalene-7,8-oxide + GSH + H+ -> 1-nitro-7-glutathionyl-8-hydroxy-7,8-dihydronaphthalene  (cytosol)
   Genes: LOC110202534 or ENSPCIG00000003985 or LOC110218250 or LOC110218243 or ENSPCIG00000013368 or GSTK1 or MGST1 or GSTP1 or LOC110209476 or LOC110209480 or MGST3 or MGST2 or ENSPCIG00000037295

22. HMR_7089, EC 2.5.1.18
   2,2-dichloroacetaldehyde + GSH + H+ -> S-(2,2-dichloro-1-hydroxy)ethyl glutathione  (cytosol)
   Genes: LOC110202534 or ENSPCIG00000003985 or LOC110218250 or LOC110218243 or ENSPCIG00000013368 or GSTK1 or MGST1 or GSTP1 or LOC110209476 or LOC110209480 or MGST3 or MGST2 or ENSPCIG00000037295

23. HMR_7092, EC 2.5.1.18
   1,1-dichloroethylene epoxide + GSH -> 2-(S-glutathionyl)acetyl chloride + hydrochloride  (cytosol)
   Genes: LOC110202534 or ENSPCIG00000003985 or LOC110218250 or LOC110218243 or ENSPCIG00000013368 or GSTK1 or MGST1 or GSTP1 or LOC110209476 or LOC110209480 or MGST3 or MGST2 or ENSPCIG00000037295

24. HMR_7093, EC 2.5.1.18
   2-(S-glutathionyl)acetyl chloride + GSH -> 2-(S-glutathionyl)acetyl glutathione + hydrochloride  (cytosol)
   Genes: LOC110202534 or ENSPCIG00000003985 or LOC110218250 or LOC110218243 or ENSPCIG00000013368 or GSTK1 or MGST1 or GSTP1 or LOC110209476 or LOC110209480 or MGST3 or MGST2 or ENSPCIG00000037295

25. HMR_7095
   2-(S-glutathionyl)acetyl glutathione + H2O -> 2-S-glutathionyl acetate + GSH  (cytosol)

26. HMR_7097, EC 2.5.1.18
   chloroacetyl chloride + GSH -> hydrochloride + S-(2-chloroacetyl)glutathione  (cytosol)
   Genes: LOC110202534 or ENSPCIG00000003985 or LOC110218250 or LOC110218243 or ENSPCIG00000013368 or GSTK1 or MGST1 or GSTP1 or LOC110209476 or LOC110209480 or MGST3 or MGST2 or ENSPCIG00000037295

27. HMR_7100, EC 2.5.1.18
   2-bromoacetaldehyde + GSH -> 2 H+ + hydrobromic acid + S-(formylmethyl)glutathione  (cytosol)
   Genes: LOC110202534 or ENSPCIG00000003985 or LOC110218250 or LOC110218243 or ENSPCIG00000013368 or GSTK1 or MGST1 or GSTP1 or LOC110209476 or LOC110209480 or MGST3 or MGST2 or ENSPCIG00000037295

28. HMR_7106
   3 H+ + S-(formylmethyl)glutathione -> S-(2-hydroxyethyl)glutathione  (cytosol)

29. HMR_7103
   1,2-dibromoethane + GSH -> glutathione episulfonium ion + 2 H+ + 2 hydrobromic acid  (cytosol)
   Genes: LOC110202534 or ENSPCIG00000003985 or LOC110218250 or LOC110218243 or ENSPCIG00000013368 or GSTK1 or MGST1 or GSTP1 or LOC110209476 or LOC110209480 or MGST3 or MGST2 or ENSPCIG00000037295

30. HMR_7104
   glutathione episulfonium ion + H2O -> S-(2-hydroxyethyl)glutathione  (cytosol)

31. HMR_7094
   2-(S-glutathionyl)acetyl chloride + H2O -> 2-S-glutathionyl acetate + chloride + H+  (cytosol)

32. HMR_6535, EC 1.11.1.7
   H2O + hypochlorite <-> chloride + H+ + H2O2  (cytosol)
   Genes: PRDX6 or EPX or LPO or PXDNL or PXDN
   Evidence: PMID 10753880

33. HMR_7001, EC 1.14.14.1
   H+ + NADPH + naphthalene + O2 -> (1R,2S)-naphthalene 1,2-oxide + H2O + NADP+  (cytosol)
   Genes: CYP1B1 or ENSPCIG00000017371 or LOC110201914

34. HMR_7004, EC 3.3.2.9
   (1R,2S)-naphthalene 1,2-oxide + H2O -> 1,2-dihydronaphthalene-1,2-diol  (cytosol)
   Genes: EPHX1

35. HMR_7005, EC 1.3.1.20
   1,2-dihydronaphthalene-1,2-diol + NADP+ -> H+ + NADPH + naphthalene-1,2-diol  (cytosol)
   Genes: DHDH

36. HMR_7006
   naphthalene-1,2-diol -> 1,2-naphthoquinone + 2 H+  (cytosol)

37. HMR_7007
   1,2-dihydronaphthalene-1,2-diol + H+ + NADPH + O2 -> 1,2-dihydroxy-3,4-epoxy-1,2,3,4-tetrahydronaphthalene + H2O + NADP+  (cytosol)

38. HMR_7008
   (1R,2S)-naphthalene 1,2-oxide -> 1-naphthol  (cytosol)

39. HMR_7009
   1-naphthol + H+ + NADPH + O2 -> 1,4-dihydroxynaphthalene + H2O + NADP+  (cytosol)

40. HMR_7010
   1,4-dihydroxynaphthalene -> 1,4-naphthoquinone + 2 H+  (cytosol)

41. HMR_7011
   (1R,2S)-naphthalene 1,2-oxide -> 2-naphthol  (cytosol)

42. HMR_7012
   2-naphthol + H+ + NADPH + O2 -> H2O + NADP+ + naphthalene-1,2-diol  (cytosol)

43. HMR_7002, EC 1.14.14.1
   H+ + NADPH + naphthalene + O2 -> (1S,2R)-naphthalene 1,2-oxide + H2O + NADP+  (cytosol)
   Genes: CYP1B1 or ENSPCIG00000017371 or LOC110201914

44. HMR_7014, EC 3.3.2.9
   (1S,2R)-naphthalene 1,2-oxide + H2O -> 1,2-dihydronaphthalene-1,2-diol  (cytosol)
   Genes: EPHX1

45. HMR_7015
   (1S,2R)-naphthalene 1,2-oxide -> 1-naphthol  (cytosol)

46. HMR_7016
   (1S,2R)-naphthalene 1,2-oxide -> 2-naphthol  (cytosol)

47. HMR_7017, EC 1.14.14.1
   aflatoxin B1 + H+ + NADPH + O2 -> aflatoxin Q1 + H2O + NADP+  (cytosol)
   Genes: CYP1B1 or ENSPCIG00000017371 or LOC110201914

48. HMR_7018, EC 1.14.14.1
   aflatoxin B1 + H+ + NADPH + O2 -> aflatoxin M1 + H2O + NADP+  (cytosol)
   Genes: ENSPCIG00000006282

49. HMR_7019, EC 1.14.14.1
   aflatoxin M1 + H+ + NADPH + O2 <-> aflatoxin M1-8,9-epoxide + H2O + NADP+  (cytosol)
   Genes: CYP1B1 or ENSPCIG00000017371 or LOC110201914

50. HMR_7020, EC 1.14.14.1
   aflatoxin B1 + H+ + NADPH + O2 -> aflatoxin B1-endo-8,9-epoxide + H2O + NADP+  (cytosol)
   Genes: ENSPCIG00000006282

51. HMR_7021, EC 1.14.14.1
   aflatoxin B1 + H+ + NADPH + O2 -> aflatoxin B1-exo-8,9-epoxide + H2O + NADP+  (cytosol)
   Genes: CYP1B1 or ENSPCIG00000017371 or LOC110201914

52. HMR_7023, EC 3.3.2.9
   aflatoxin B1-exo-8,9-epoxide + H2O -> aflatoxin B1 diol  (cytosol)
   Genes: EPHX1

53. HMR_7024
   aflatoxin B1 diol -> aflatoxin B1 dialdehyde + H+  (cytosol)

54. HMR_7030, EC 1.14.14.1
   H+ + NADPH + O2 + trichloroethene -> H2O + NADP+ + TAG epoxide  (cytosol)
   Genes: CYP1B1 or ENSPCIG00000017371 or LOC110201914

55. HMR_7031
   TAG epoxide -> dichloroacetyl chloride  (cytosol)

56. HMR_7032
   dichloroacetyl chloride + 2 NADPH + O2 -> chloride + dichloroacetate + H2O + 2 NADP+  (cytosol)

57. HMR_7033, EC 1.14.14.1
   H+ + NADPH + O2 + trichloroethene -> chloral + H2O + NADP+  (cytosol)
   Genes: CYP1B1 or ENSPCIG00000017371 or LOC110201914

58. HMR_7034
   chloral + H2O -> chloral hydrate  (cytosol)

59. HMR_7035, EC 1.2.1.5
   chloral hydrate + NAD+ -> 2 H+ + NADH + trichloroacetate  (cytosol)
   Genes: LOC110222150 or ENSPCIG00000007556 or LOC110195544 or ALDH1A3 or ALDH3B1

60. HMR_7037
   NADPH + trichloroacetate -> chloride + dichloroacetate + NADP+  (cytosol)

61. HMR_7038, EC 1.1.1.1
   chloral hydrate + H+ + NADH -> H2O + NAD+ + trichloroethanol  (cytosol)
   Genes: ENSPCIG00000001319 or LOC110209846 or LOC110203899 or ADH5 or LOC110209668 or ENSPCIG00000023507 or ADHFE1 or ENSPCIG00000031038 or ENSPCIG00000031896 or LOC110204693 or LOC110203901 or LOC110204407 or LOC110209639

62. HMR_7036, EC 1.14.14.1
   H+ + 2 NADPH + 2 O2 + trichloroethanol -> 3 H2O + 2 NADP+ + trichloroacetate  (cytosol)
   Genes: CYP1B1 or ENSPCIG00000017371 or LOC110201914

63. HMR_7039, EC 2.4.1.17
   trichloroethanol + UDP-glucuronate -> H+ + trichloroethanol glucuronide + UDP  (cytosol)
   Genes: LOC110198831

64. HMR_7040, EC 1.14.14.1
   bromobenzene + H+ + NADPH + O2 -> bromobenzene-3,4-oxide + H2O + NADP+  (cytosol)
   Genes: CYP1B1 or ENSPCIG00000017371 or LOC110201914

65. HMR_7042, EC 3.3.2.9
   bromobenzene-3,4-oxide + H2O -> bromobenzene-3,4-dihydrodiol  (cytosol)
   Genes: EPHX1

66. HMR_7047
   bromobenzene-3,4-dihydrodiol -> 4-bromocatechol + 2 H+  (cytosol)

67. HMR_7046
   4-bromocatechol -> 4-bromo-3,5-cyclohexadiene-1,2-dione + 2 H+  (cytosol)

68. HMR_7043
   bromobenzene-3,4-oxide -> 4-bromophenol  (cytosol)

69. HMR_7044, EC 1.14.14.1
   4-bromophenol + H+ + NADPH + O2 -> 4-bromophenol-2,3-epoxide + H2O + NADP+  (cytosol)
   Genes: CYP2E1

70. HMR_7045
   4-bromophenol-2,3-epoxide -> 4-bromocatechol  (cytosol)

71. HMR_7048, EC 1.14.14.1
   bromobenzene + H+ + NADPH + O2 <-> bromobenzene-2,3-oxide + H2O + NADP+  (cytosol)
   Genes: CYP1B1 or ENSPCIG00000017371 or LOC110201914

72. HMR_7049
   2-bromophenol <-> bromobenzene-2,3-oxide  (cytosol)

73. HMR_7051, EC 3.3.2.9
   bromobenzene-2,3-oxide + H2O -> bromobenzene-2,3-dihydrodiol  (cytosol)
   Genes: EPHX1

74. HMR_7052, EC 1.14.14.1
   7,12-dimethylbenz[a]anthracene + H+ + NADPH + O2 -> 1a,11b-dihydro-4,9-dimethylbenz[a]anthra[3,4-b]oxirene + H2O + NADP+  (cytosol)
   Genes: CYP1B1

75. HMR_7055, EC 3.3.2.9
   1a,11b-dihydro-4,9-dimethylbenz[a]anthra[3,4-b]oxirene + H2O -> trans-3,4-dihydro-3,4-dihydroxy-7,12-dimethylbenz[a]anthracene  (cytosol)
   Genes: EPHX1

76. HMR_7056, EC 1.14.14.1
   H+ + NADPH + O2 + trans-3,4-dihydro-3,4-dihydroxy-7,12-dimethylbenz[a]anthracene -> (1aalpha,2beta,3alpha,11calpha)-1a,2,3,11c-tetrahydro-6,11-dimethylbenzo[6,7]phenanthro[3,4-b]oxirene-2,3-diol + H2O + NADP+  (cytosol)
   Genes: CYP1B1 or ENSPCIG00000017371 or LOC110201914

77. HMR_7053, EC 1.14.14.1
   7,12-dimethylbenz[a]anthracene + H+ + NADPH + O2 -> 7-hydroxymethyl-12-methylbenz[a]anthracene + H2O + NADP+  (cytosol)
   Genes: CYP1B1 or ENSPCIG00000017371 or LOC110201914

78. HMR_7057, EC 2.8.2.14
   7-hydroxymethyl-12-methylbenz[a]anthracene + PAPS -> 7-hydroxymethyl-12-methylbenz[a]anthracene sulfate + PAP  (cytosol)
   Genes: LOC110220147 or LOC110220161 or ENSPCIG00000023514

79. HMR_7054, EC 1.14.14.1
   7,12-dimethylbenz[a]anthracene + H+ + NADPH + O2 -> 7,12-dimethylbenz[a]anthracene 5,6-oxide + H2O + NADP+  (cytosol)
   Genes: CYP1B1 or ENSPCIG00000017371 or LOC110201914

80. HMR_7058, EC 3.3.2.9
   7,12-dimethylbenz[a]anthracene 5,6-oxide + H2O -> trans-5,6-dihydro-5,6-dihydroxy-7,12-dimethylbenz[a]anthracene  (cytosol)
   Genes: EPHX1

81. HMR_7059, EC 1.1.1.146, 1.1.1.184, 1.3.1.20
   4-(n-nitrosomethylamino)-1-(3-pyridyl)-1-butanone + H+ + NADPH -> 4-(methylnitrosamino)-1-(3-pyridyl)-1-butanol + NADP+  (cytosol)
   Genes: ENSPCIG00000000375 or DHDH or ENSPCIG00000007754 or ENSPCIG00000012831 or LOC110214894 or LOC110197440 or HSD11B1 or LOC110214881 or ENSPCIG00000035108

82. HMR_7063
   4-(methylnitrosamino)-1-(3-pyridyl)-1-butanol + H+ + NADPH + O2 -> 1-(methylnitrosoamino)-4-(3-pyridinyl)-1,4-butanediol + H2O + NADP+  (cytosol)
   Genes: LOC110203005

83. HMR_7073
   1-(methylnitrosoamino)-4-(3-pyridinyl)-1,4-butanediol -> 5-(3-pyridyl)-2-hydroxytetrahydrofuran + N-nitrosomethanamine  (cytosol)

84. HMR_7074
   5-(3-pyridyl)-2-hydroxytetrahydrofuran + NADPH + O2 -> gamma-hydroxy-3-pyridinebutanoate + H2O + NADP+  (cytosol)

85. HMR_7064
   4-(methylnitrosamino)-1-(3-pyridyl)-1-butanol + H+ + NADPH + O2 -> alpha-[3-[(hydroxymethyl)nitrosoamino]propyl]-3-pyridinemethanol + H2O + NADP+  (cytosol)
   Genes: LOC110203005

86. HMR_7077
   alpha-[3-[(hydroxymethyl)nitrosoamino]propyl]-3-pyridinemethanol -> alpha-[3-(nitrosoamino)propyl]-3-pyridinemethanol + formaldehyde  (cytosol)

87. HMR_7075
   alpha-[3-(nitrosoamino)propyl]-3-pyridinemethanol -> 1-(3-pyridinyl)-1,4-butanediol + nitrogen  (cytosol)

88. HMR_7076
   1-(3-pyridinyl)-1,4-butanediol + NADPH + O2 -> gamma-hydroxy-3-pyridinebutanoate + 2 H+ + H2O + NADP+  (cytosol)

89. HMR_7065, EC 2.4.1.17
   4-(methylnitrosamino)-1-(3-pyridyl)-1-butanol + UDP-glucuronate -> 4-(methylnitrosamino)-1-(3-pyridyl)-1-butanol glucuronide + UDP  (cytosol)
   Genes: LOC110198831

90. HMR_7066, EC 2.4.1.17
   4-(methylnitrosamino)-1-(3-pyridyl)-1-butanol + UDP-glucuronate -> NNAL-N-glucuronide + UDP  (cytosol)
   Genes: LOC110198831

91. HMR_7067
   4-(methylnitrosamino)-1-(3-pyridyl)-1-butanol + H+ + NADPH + O2 -> 4-(methylnitrosamino)-1-(3-pyridyl-N-oxide)-1-butanol + H2O + NADP+  (cytosol)

92. HMR_7060, EC 1.14.14.1
   4-(n-nitrosomethylamino)-1-(3-pyridyl)-1-butanone + H+ + NADPH + O2 -> 4-[(hydroxymethyl)nitrosoamino]-1-(3-pyridinyl)-1-butanone + H2O + NADP+  (cytosol)
   Genes: CYP1B1 or ENSPCIG00000017371 or LOC110201914

93. HMR_7068
   4-[(hydroxymethyl)nitrosoamino]-1-(3-pyridinyl)-1-butanone -> 4-(nitrosoamino)-1-(3-pyridinyl)-1-butanone + formaldehyde  (cytosol)

94. HMR_7069
   4-(nitrosoamino)-1-(3-pyridinyl)-1-butanone -> 4-hydroxy-1-(3-pyridinyl)-1-butanone + nitrogen  (cytosol)

95. HMR_7070
   4-hydroxy-1-(3-pyridinyl)-1-butanone + NADPH + O2 -> 3-succinoylpyridine + H+ + H2O + NADP+  (cytosol)

96. HMR_7061, EC 1.14.14.1
   4-(n-nitrosomethylamino)-1-(3-pyridyl)-1-butanone + H+ + NADPH + O2 -> 4-hydroxy-4-(methylnitrosoamino)-1-(3-pyridinyl)-1-butanone + H2O + NADP+  (cytosol)
   Genes: CYP2E1 or LOC110203005 or CYP2D6

97. HMR_7071
   4-hydroxy-4-(methylnitrosoamino)-1-(3-pyridinyl)-1-butanone -> 4-oxo-1-(3-pyridyl)-1-butanone + N-nitrosomethanamine  (cytosol)

98. HMR_7072
   4-oxo-1-(3-pyridyl)-1-butanone + H+ + NADPH + O2 -> 3-succinoylpyridine + H2O + NADP+  (cytosol)

99. HMR_7062
   4-(n-nitrosomethylamino)-1-(3-pyridyl)-1-butanone + H+ + NADPH + O2 -> 4-(methylnitrosamino)-1-(1-oxido-3-pyridinyl)-1-butanone + H2O + NADP+  (cytosol)

100. HMR_7078, EC 1.14.14.1
   1-nitronaphthalene + 2 H+ + NADPH + O2 -> 1-nitronaphthalene-5,6-oxide + H2O + NADP+  (cytosol)
   Genes: CYP1B1 or ENSPCIG00000017371 or LOC110201914

101. HMR_7081, EC 3.3.2.9
   1-nitronaphthalene-5,6-oxide + H2O -> 1-nitro-5,6-dihydroxy-dihydronaphthalene  (cytosol)
   Genes: EPHX1

102. HMR_7082, EC 1.14.14.1
   1-nitronaphthalene + 2 H+ + NADPH + O2 -> 1-nitronaphthalene-7,8-oxide + H2O + NADP+  (cytosol)
   Genes: CYP1B1 or ENSPCIG00000017371 or LOC110201914

103. HMR_7085
   1-nitronaphthalene + 3 H+ -> 1-nitrosonaphthalene + H2O  (cytosol)

104. HMR_7086
   1-nitrosonaphthalene + 2 H+ -> N-hydroxy-1-aminonaphthalene  (cytosol)

105. HMR_7087
   2 H+ + N-hydroxy-1-aminonaphthalene -> 1-naphthylamine + H2O  (cytosol)

106. HMR_7088, EC 1.14.14.1
   1,1-dichloroethylene + H+ + NADPH + O2 -> 2,2-dichloroacetaldehyde + H2O + NADP+  (cytosol)
   Genes: CYP1B1 or ENSPCIG00000017371 or LOC110201914

107. HMR_7090
   2,2-dichloroacetaldehyde + H2O -> 2,2-dichloro-1,1-ethanediol  (cytosol)

108. HMR_7091, EC 1.14.14.1
   1,1-dichloroethylene + H+ + NADPH + O2 -> 1,1-dichloroethylene epoxide + H2O + NADP+  (cytosol)
   Genes: CYP1B1 or ENSPCIG00000017371 or LOC110201914

109. HMR_7096, EC 1.14.14.1
   1,1-dichloroethylene + H+ + NADPH + O2 -> chloroacetyl chloride + H2O + NADP+  (cytosol)
   Genes: CYP1B1 or ENSPCIG00000017371 or LOC110201914

110. HMR_7098
   chloroacetyl chloride + H2O -> chloride + chloroacetic acid + 2 H+  (cytosol)

111. HMR_7099, EC 1.14.14.1
   1,2-dibromoethane + NADPH + O2 -> 2-bromoacetaldehyde + H2O + hydrobromic acid + NADP+  (cytosol)
   Genes: CYP2E1

112. HMR_7688, EC 2.8.2.1
   PAPS + PNP -> 4-nitrophenyl-sulfate + H+ + PAP  (cytosol)
   Genes: ENSPCIG00000024742 or ENSPCIG00000035926

113. HMR_8034, EC 1.14.13.-
   H+ + NADPH + O2 + PNP -> 4-nitrocatechol + H2O + NADP+  (cytosol)
   Genes: CYP2E1

114. HMR_8040, EC 1.14.14.1
   coumarin + H+ + NADPH + O2 -> H2O + NADP+ + umbelliferone  (cytosol)
   Genes: LOC110203005

115. HMR_8055, EC 1.14.13.32
   H+ + NADPH + nifedipine + O2 -> H2O + hydroxy-nifedipine + NADP+  (cytosol)
   Genes: ENSPCIG00000017371 or LOC110201914

116. HMR_6536, EC 1.11.1.7
   H+ + hypochlorite + nitrite <-> H2O + nitryl-chloride  (cytosol)
   Genes: PRDX6 or EPX or LPO or PXDNL or PXDN
   Evidence: PMID 9450756

117. HMR_9569, EC 3.1.3.1, 3.1.3.2, 3.1.3.41
   4-nitrophenyl-phosphate + H2O -> Pi + PNP  (extracellular)
   Genes: ACP4 or ACP6 or ACP2 or ALPI or ALDH1A3 or ACP5 or ACP3 or PXYLP1 or ALPL or ACP1
   Evidence: PMID 11797369, 1730777, 388794

118. Unspecific Monooxygenase (RN0020C), EC 1.14.14.1
   benzo[a]pyrene + H+ + NADPH + O2 -> H2O + NADP+ + Benzo[A]Pyrene-2,3-Oxide  (cytosol)

119. Microsomal Epoxide Hydrolase (RN0021C), EC 3.3.2.9
   H2O + Benzo[A]Pyrene-2,3-Oxide -> Benzo[A]Pyrene-2,3-Diol  (cytosol)
   Genes: EPHX2

120. Unspecific Monooxygenase (RN0020R), EC 1.14.14.1
   H+ + NADPH + O2 + benzo[a]pyrene -> H2O + NADP+ + Benzo[A]Pyrene-2,3-Oxide  (endoplasmic reticulum)
   Genes: LOC110196196 or CYP19A1 or ENSPCIG00000006282 or CYP1B1 or CYP2E1 or ENSPCIG00000016763 or ENSPCIG00000017371 or LOC110203005 or LOC110198199 or LOC110203819 or LOC110196135 or CYP2D6 or LOC110209312 or LOC110209314 or LOC110201914 or ENSPCIG00000030837 or LOC110204171 or ENSPCIG00000032799 or LOC110198215 or ENSPCIG00000036724

121. Microsomal Epoxide Hydrolase (RN0021R), EC 3.3.2.9
   H2O + Benzo[A]Pyrene-2,3-Oxide -> Benzo[A]Pyrene-2,3-Diol  (endoplasmic reticulum)
   Genes: EPHX1

122. Microsomal Epoxide Hydrolase (RN0021X), EC 3.3.2.9
   H2O + Benzo[A]Pyrene-2,3-Oxide -> Benzo[A]Pyrene-2,3-Diol  (peroxisome)
   Genes: EPHX2

123. Microsomal Epoxide Hydrolase (RN0022R), EC 3.3.2.9
   H2O + benzo[a]pyrene-4,5-oxide -> 2 H+ + Benzo[A]Pyrene-4,5-Diol  (endoplasmic reticulum)
   Genes: EPHX1

124. Microsomal Epoxide Hydrolase (RN0022X), EC 3.3.2.9
   H2O + benzo[a]pyrene-4,5-oxide -> 2 H+ + Benzo[A]Pyrene-4,5-Diol  (peroxisome)
   Genes: EPHX2

125. Microsomal Epoxide Hydrolase (RN0023R), EC 3.3.2.9
   H2O + benzo[a]pyrene-9,10-oxide -> 2 H+ + Benzo[A]Pyrene-9,10-Diol  (endoplasmic reticulum)
   Genes: EPHX1

126. Microsomal Epoxide Hydrolase (RN0023X), EC 3.3.2.9
   H2O + benzo[a]pyrene-9,10-oxide -> 2 H+ + Benzo[A]Pyrene-9,10-Diol  (peroxisome)
   Genes: EPHX2

127. Unspecific Monooxygenase (RN0027C), EC 1.14.14.1
   7,12-dimethylbenz[a]anthracene + H+ + NADPH + O2 -> H2O + NADP+ + 7,12-Dimethylbenz[A]Anthracene-3,4-Oxide  (cytosol)

128. Microsomal Epoxide Hydrolase (RN0028C), EC 3.3.2.9
   H2O + 7,12-Dimethylbenz[A]Anthracene-3,4-Oxide -> 7,12-Dimethylbenz[A]Anthracene-3,4-Diol  (cytosol)
   Genes: EPHX2

129. Unspecific Monooxygenase (RN0029C), EC 1.14.14.1
   H+ + NADPH + O2 + 7,12-Dimethylbenz[A]Anthracene-3,4-Diol -> H2O + NADP+ + 7,12-Dimethylbenz[A]Anthracene-3,4-Diol-1,2-Epoxide  (cytosol)

130. Unspecific Monooxygenase (RN0027R), EC 1.14.14.1
   H+ + NADPH + O2 + 7,12-dimethylbenz[a]anthracene -> H2O + NADP+ + 7,12-Dimethylbenz[A]Anthracene-3,4-Oxide  (endoplasmic reticulum)
   Genes: LOC110196196 or CYP19A1 or ENSPCIG00000006282 or CYP1B1 or CYP2E1 or ENSPCIG00000016763 or ENSPCIG00000017371 or LOC110203005 or LOC110198199 or LOC110203819 or LOC110196135 or CYP2D6 or LOC110209312 or LOC110209314 or LOC110201914 or ENSPCIG00000030837 or LOC110204171 or ENSPCIG00000032799 or LOC110198215 or ENSPCIG00000036724

131. Microsomal Epoxide Hydrolase (RN0028R), EC 3.3.2.9
   H2O + 7,12-Dimethylbenz[A]Anthracene-3,4-Oxide -> 7,12-Dimethylbenz[A]Anthracene-3,4-Diol  (endoplasmic reticulum)
   Genes: EPHX1

132. Unspecific Monooxygenase (RN0029R), EC 1.14.14.1
   H+ + NADPH + O2 + 7,12-Dimethylbenz[A]Anthracene-3,4-Diol -> H2O + NADP+ + 7,12-Dimethylbenz[A]Anthracene-3,4-Diol-1,2-Epoxide  (endoplasmic reticulum)
   Genes: LOC110196196 or CYP19A1 or ENSPCIG00000006282 or CYP1B1 or CYP2E1 or ENSPCIG00000016763 or ENSPCIG00000017371 or LOC110203005 or LOC110198199 or LOC110203819 or LOC110196135 or CYP2D6 or LOC110209312 or LOC110209314 or LOC110201914 or ENSPCIG00000030837 or LOC110204171 or ENSPCIG00000032799 or LOC110198215 or ENSPCIG00000036724

133. Microsomal Epoxide Hydrolase (RN0028X), EC 3.3.2.9
   H2O + 7,12-Dimethylbenz[A]Anthracene-3,4-Oxide -> 7,12-Dimethylbenz[A]Anthracene-3,4-Diol  (peroxisome)
   Genes: EPHX2

134. Unspecific Monooxygenase (RN0030C), EC 1.14.14.1
   H+ + NADPH + O2 + Dibenzo[A,L]Pyrene -> H2O + NADP+ + Dibenzo[A,L]Pyrene-11,12-Epoxide  (cytosol)

135. Microsomal Epoxide Hydrolase (RN0031C), EC 3.3.2.9
   H2O + Dibenzo[A,L]Pyrene-11,12-Epoxide -> Dibenzo[A,L]Pyrene-11,12-Diol  (cytosol)
   Genes: EPHX2

136. Unspecific Monooxygenase (RN0032C), EC 1.14.14.1
   NADPH + O2 + Dibenzo[A,L]Pyrene-11,12-Diol -> H+ + H2O + NADP+ + Dibenzo[A,L]Pyrene-11,12-Diol-13,14-Epoxide  (cytosol)

137. Unspecific Monooxygenase (RN0030R), EC 1.14.14.1
   H+ + NADPH + O2 + Dibenzo[A,L]Pyrene -> H2O + NADP+ + Dibenzo[A,L]Pyrene-11,12-Epoxide  (endoplasmic reticulum)
   Genes: LOC110196196 or CYP19A1 or ENSPCIG00000006282 or CYP1B1 or CYP2E1 or ENSPCIG00000016763 or ENSPCIG00000017371 or LOC110203005 or LOC110198199 or LOC110203819 or LOC110196135 or CYP2D6 or LOC110209312 or LOC110209314 or LOC110201914 or ENSPCIG00000030837 or LOC110204171 or ENSPCIG00000032799 or LOC110198215 or ENSPCIG00000036724

138. Microsomal Epoxide Hydrolase (RN0031R), EC 3.3.2.9
   H2O + Dibenzo[A,L]Pyrene-11,12-Epoxide -> Dibenzo[A,L]Pyrene-11,12-Diol  (endoplasmic reticulum)
   Genes: EPHX1

139. Unspecific Monooxygenase (RN0032R), EC 1.14.14.1
   NADPH + O2 + Dibenzo[A,L]Pyrene-11,12-Diol -> H+ + H2O + NADP+ + Dibenzo[A,L]Pyrene-11,12-Diol-13,14-Epoxide  (endoplasmic reticulum)
   Genes: LOC110196196 or CYP19A1 or ENSPCIG00000006282 or CYP1B1 or CYP2E1 or ENSPCIG00000016763 or ENSPCIG00000017371 or LOC110203005 or LOC110198199 or LOC110203819 or LOC110196135 or CYP2D6 or LOC110209312 or LOC110209314 or LOC110201914 or ENSPCIG00000030837 or LOC110204171 or ENSPCIG00000032799 or LOC110198215 or ENSPCIG00000036724

140. Microsomal Epoxide Hydrolase (RN0031X), EC 3.3.2.9
   H2O + Dibenzo[A,L]Pyrene-11,12-Epoxide -> Dibenzo[A,L]Pyrene-11,12-Diol  (peroxisome)
   Genes: EPHX2

Boundary reactions, extracellular, both ways: lovastatin-hydroxyacid form; pitavastatin-M13.

Genes: CYP1B1, ENSPCIG00000017371, LOC110201914, LOC110202534, ENSPCIG00000003985, LOC110218250, LOC110218243, ENSPCIG00000013368, GSTK1, MGST1, GSTP1, LOC110209476, LOC110209480, MGST3, MGST2, ENSPCIG00000037295, EPHX1, DHDH, ENSPCIG00000006282, LOC110222150, ENSPCIG00000007556, LOC110195544, ALDH1A3, ALDH3B1, ENSPCIG00000001319, LOC110209846, LOC110203899, ADH5, LOC110209668, ENSPCIG00000023507, ADHFE1, ENSPCIG00000031038, ENSPCIG00000031896, LOC110204693, LOC110203901, LOC110204407, LOC110209639, LOC110198831, CYP2E1, LOC110220147, LOC110220161, ENSPCIG00000023514, ENSPCIG00000000375, ENSPCIG00000007754, ENSPCIG00000012831, LOC110214894, LOC110197440, HSD11B1, LOC110214881, ENSPCIG00000035108, LOC110203005, CYP2D6, ENSPCIG00000024742, ENSPCIG00000035926, PRDX6, EPX, LPO, PXDNL, PXDN, ACP4, ACP6, ACP2, ALPI, ACP5, ACP3, PXYLP1, ALPL, ACP1, LOC110196196, CYP19A1, ENSPCIG00000016763, LOC110198199, LOC110203819, LOC110196135, LOC110209312, LOC110209314, ENSPCIG00000030837, LOC110204171, ENSPCIG00000032799, LOC110198215, ENSPCIG00000036724, EPHX2